MapMan bin: RNA processing > ribonuclease activities > protein-only ribonuclease (RNase P)
Species: Sorghum bicolor
Database: MapMan bin assignment (PLAZA 5.0)
Identifier: 16.6.2
Parent bin: RNA processing > ribonuclease activities

Genes assigned to this bin (4):
- LOC8059101 (uncharacterized LOC8059101)
- LOC8076526 (proteinaceous RNase P 1, chloroplastic/mitochondrial)
- LOC8083895 (proteinaceous RNase P 2)
- Sobic.003G441301
